MapMan bin: Protein biosynthesis > translation initiation > mRNA loading > RNA-cap-binding factor (4EHP)
Species: Oryza sativa Japonica Group
Database: MapMan bin assignment (MapMan store resource 541)
Identifier: 17.3.2.6
Parent bin: Protein biosynthesis > translation initiation > mRNA loading

Genes assigned to this bin (1):
- LOC4332327 (eukaryotic translation initiation factor NCBP-like)
